KBase model GCF_000349945.1: Glutathione metabolism
Organism: Azoarcus sp. KH32C
4 reactions and 9 genes.
The model file names no subsystems; reactions are grouped by the subsystem or pathway that their identifiers have in BiGG, VMH, KEGG or MetaCyc, so a group may be only a fragment of its pathway.

- ATP + Glycine + gamma-Glutamylcysteine -> ADP + Phosphate + GSH + H+ in the cytosol. gamma-L-Glutamyl-L-cysteine:glycine ligase (ADP-forming) (EC 6.3.2.3), encoded by AZKH_RS21990.
- H2O2 + 2 GSH -> 2 H2O + Oxidized glutathione in the cytosol. Glutathione:hydrogen-peroxide oxidoreductase (EC 1.11.1.9), encoded by AZKH_RS07640.
- H2O + GSH <-> L-Glutamate + Cys-Gly in the cytosol. glutathione gamma-glutamylaminopeptidase (EC 2.3.2.2, 3.4.19.13), encoded by AZKH_RS15725.
- H2O + Cys-Gly <-> Glycine + L-Cysteine in the cytosol. L-cysteinylglycine dipeptidase (EC 3.4.11.1, 3.4.11.2, 3.4.11.23), encoded by (AZKH_RS11750 and AZKH_RS23360) or AZKH_RS08110 or AZKH_RS17135 or AZKH_RS13200 or AZKH_RS24885 or AZKH_RS24885.

Genes: AZKH_RS21990, AZKH_RS11750, AZKH_RS23360, AZKH_RS08110, AZKH_RS17135, AZKH_RS13200, AZKH_RS24885, AZKH_RS07640, AZKH_RS15725